# Ribosome biogenesis in eukaryotes - Nomia melanderi (Alkali bee)
KEGG pathway nmea03008
Organism: Nomia melanderi (Alkali bee) (Eukaryotes > Animals > Insects > Hymenoptera)
The steps and any description are KEGG's general ones. This genome's genes are matched to them by orthology.
Class: Genetic Information Processing > Translation

Genes
  CkIIbeta (116434856): casein kinase II subunit beta isoform X1 [K03115]
  CkIIalpha (116428205): casein kinase II subunit alpha [K03097; EC 2.7.11.1]
  Mat89Ba (116430142): nucleolar protein 6 [K14544]
  116431757: ribosomal RNA-processing protein 7 homolog A [K14545]
  116425817: WD repeat-containing protein 43 [K14546]
  l(3)72Dn (116426324): U3 small nucleolar RNA-associated protein 4 homolog isoform X1 [K14548]
  116429439: U3 small nucleolar RNA-associated protein 15 homolog [K14549]
  l(2)k09022 (116429560): HEAT repeat-containing protein 1 [K14550]
  l(2)05287 (116428859): WD repeat-containing protein 75 isoform X1 [K14552]
  wcd (116427187): U3 small nucleolar RNA-associated protein 18 homolog [K14553]
  116432821: WD repeat-containing protein 36 [K14554]
  116430773: transducin beta-like protein 3 [K14555]
  116424234: WD repeat-containing protein 3 [K14556]
  116425127: U3 small nucleolar RNA-associated protein 6 homolog [K14557]
  116434608: periodic tryptophan protein 2 homolog [K14558]
  116432671: U3 small nucleolar ribonucleoprotein protein MPP10 [K14559]
  116431430: U3 small nucleolar ribonucleoprotein protein IMP3 [K14560]
  116426007: U3 small nucleolar ribonucleoprotein protein IMP4 [K14561]
  Fib (116428263): rRNA 2'-O-methyltransferase fibrillarin [K14563; EC 2.1.1.-]
  Nop56 (116431947): nucleolar protein 56 [K14564]
  nop5 (116433247): nucleolar protein 58 [K14565]
  hoip (116432627): NHP2-like protein 1 [K12845]
  Nop60B (116430629): H/ACA ribonucleoprotein complex subunit 4 [K11131; EC 5.4.99.-]
  NHP2 (116431531): H/ACA ribonucleoprotein complex subunit 2-like protein [K11129]
  Gar1 (116424744): H/ACA ribonucleoprotein complex subunit 1 [K11128]
  Nop10 (116426945): H/ACA ribonucleoprotein complex subunit 3 [K11130]
  Bka (116429953): rRNA-processing protein FCF1 homolog [K14566]
  116426333: U3 small nucleolar RNA-associated protein 14 homolog A [K14567]
  drosha (116434835): ribonuclease 3 [K03685; EC 3.1.26.3]
  116428845: ribosomal RNA small subunit methyltransferase NEP1 [K14568; EC 2.1.1.260]
  116433643: ribosome biogenesis protein BMS1 homolog [K14569]
  l(1)G0020 (116430321): RNA cytidine acetyltransferase [K14521; EC 2.3.1.-]
  Rtc1 (116431244): RNA 3'-terminal phosphate cyclase-like protein [K11108]
  Pop1 (116424063): ribonucleases P/MRP protein subunit POP1 [K01164; EC 3.1.26.5]
  116430690: uncharacterized protein LOC116430690 [K14523; EC 3.1.26.5]
  Pop4 (116427926): ribonuclease P protein subunit p29 [K03538; EC 3.1.26.5]
  Pop5 (116427562): ribonuclease P/MRP protein subunit POP5 [K03537; EC 3.1.26.5]
  Rpp25 (116430693): ribonuclease P protein subunit p25-like protein isoform X1 [K14525; EC 3.1.26.5]
  Rpp20 (116424598): ribonuclease P protein subunit p20 [K14527; EC 3.1.26.5]
  Rpp30 (116426536): ribonuclease P protein subunit p30 [K03539; EC 3.1.26.5]
  116424084: ribonuclease P protein subunit p40-like [K14530; EC 3.1.26.5]
  prage (116428239): putative RNA exonuclease pqe-1 isoform X1 [K14570; EC 3.1.-.-]
  116430122: RNA exonuclease 1 homolog isoform X1 [K14570; EC 3.1.-.-]
  Rexo5 (116432860): small RNA degrading nuclease 5 [K14570; EC 3.1.-.-]
  116429942: probable oligoribonuclease isoform X1 [K13288; EC 3.1.-.-]
  116431141: uncharacterized protein LOC116431141 [K13288; EC 3.1.-.-]
  pcm (116425707): 5'-3' exoribonuclease 1 [K12618; EC 3.1.13.-]
  Rat1 (116431689): 5'-3' exoribonuclease 2 homolog isoform X1 [K12619; EC 3.1.13.-]
  Non1 (116426643): nucleolar GTP-binding protein 1 [K06943]
  Ns2 (116433600): nucleolar GTP-binding protein 2 [K14537]
  Ns1 (116424467): guanine nucleotide-binding protein-like 3 homolog [K14538]
  smid (116429032): nuclear valosin-containing protein-like isoform X1 [K14571]
  116425333: midasin [K14572]
  116433143: RNA-binding protein 28 [K14573]
  116424083: RNA-binding protein NOB1 [K11883]
  Ran (116428183): GTP-binding nuclear protein Ran [K07936]
  emb (116429993): exportin-1 [K14290]
  Nmd3 (116429165): 60S ribosomal export protein NMD3 [K07562]
  116429952: nuclear RNA export factor 1-like [K14284]
  116424602: nuclear RNA export factor 2-like [K14284]
  Nxt1 (116429144): NTF2-related export protein isoform X1 [K14285]
  eIF6 (116433310): eukaryotic translation initiation factor 6 [K03264]
  Sbds (116431760): ribosome maturation protein SBDS [K14574]
  116430366: elongation factor-like GTPase 1 isoform X1 [K14536; EC 3.6.5.-]
  Ns3 (116429462): large subunit GTPase 1 homolog [K14539; EC 3.6.1.-]
  116432600: ATPase family protein 2 homolog isoform X1 [K14575]
  Ak6 (116426960): adenylate kinase isoenzyme 6 [K18532; EC 2.7.4.3]
  RIOK1 (116433689): serine/threonine-protein kinase RIO1 isoform X1 [K07178; EC 2.7.11.1]
  RIOK2 (116430307): serine/threonine-protein kinase RIO2 isoform X1 [K07179; EC 2.7.11.1]
  116434529: 5S ribosomal RNA [K01981]
  116432848: small nucleolar RNA U3 [K14483]
  116432849: small nucleolar RNA U3 [K14483]
